A KEGG organism pathway
Organism: Phaethon lepturus (White-tailed tropicbird) (Eukaryotes > Animals > Birds > other Neoaves)
The steps and any description are KEGG's general ones. This genome's genes are matched to them by orthology.

## Genes
* SSBP1 (104620926): single-stranded DNA-binding protein, mitochondrial [K03111]
* 104614191: LOW QUALITY PROTEIN: mismatch repair endonuclease PMS2-like [K10858]
* MLH1 (104622328): DNA mismatch repair protein Mlh1 [K08734]
* MSH6 (104626458): DNA mismatch repair protein Msh6 isoform X1 [K08737]
* MSH2 (104614135): DNA mismatch repair protein Msh2 [K08735]
* MLH3 (104616922): DNA mismatch repair protein Mlh3 [K08739]
* RFC1 (104622982): replication factor C subunit 1 [K10754]
* RFC4 (104617531): replication factor C subunit 4 [K10755]
* RFC2 (104618125): replication factor C subunit 2 [K10755]
* RFC5 (104620652): replication factor C subunit 5 [K10756]
* RFC3 (104626761): replication factor C subunit 3 [K10756]
* PCNA (104615271): proliferating cell nuclear antigen [K04802]
* EXO1 (104621878): exonuclease 1 [K10746; EC 3.1.-.-]
* RPA1 (104619819): replication protein A 70 kDa DNA-binding subunit [K07466]
* RPA2 (104627888): replication protein A 32 kDa subunit [K10739]
* RPA3 (104614558): replication protein A 14 kDa subunit [K10740]
* POLD2 (104627999): DNA polymerase delta subunit 2 [K02328]
* POLD3 (104613648): DNA polymerase delta subunit 3 [K03504]

Name of this pathway: Mismatch repair - Phaethon lepturus (White-tailed tropicbird)
KEGG pathway plet03430
Class: Genetic Information Processing > Replication and repair

DNA mismatch repair (MMR) is a highly conserved biological pathway that plays a key role in maintaining genomic stability. MMR corrects DNA mismatches generated during DNA replication, thereby preventing mutations from becoming permanent in dividing cells. MMR also suppresses homologous recombination and was recently shown to play a role in DNA damage signaling. Defects in MMR are associated with genome-wide instability, predisposition to certain types of cancer including HNPCC, resistance to certain chemotherapeutic agents, and abnormalities in meiosis and sterility in mammalian systems. The Escherichia coli MMR pathway has been extensively studied and is well characterized. In E. coli, the mismatch-activated MutS-MutL-ATP complex licenses MutH to incise the nearest unmethylated GATC sequence. UvrD and an exonuclease generate a gap. This gap is filled by pol III and DNA ligase. The GATC sites are then methylated by Dam. Several human MMR proteins have been identified based on their homology to E. coli MMR proteins. These include human homologs of MutS and MutL. Although E. coli MutS and MutL proteins are homodimers, human MutS and MutL homologs are heterodimers. The role of hemimethylated dGATC sites as a signal for strand discrimination is not conserved from E. coli to human. Human MMR is presumed to be nick-directed in vivo, and is thought to discriminate daughter and template strands using a strand-specific nick.
